Organism: Granulosicoccus antarcticus IMCC3135. Proteins placed by automatic annotation (unreviewed entries).

Sub-pathway: D-ribose 5-phosphate from beta-D-ribopyranose
Step 2 of 2: ribokinase (EC 2.7.1.15). Genes: rbsK (IMCC3135_26985, A0A2Z2NV83), rbsK (IMCC3135_21655, A0A2Z2NXB8)
  D-ribose + ATP = D-ribose 5-phosphate + ADP + H(+) [RHEA:13697]

Pathway: D-ribose degradation (carbohydrate metabolism) in Granulosicoccus antarcticus IMCC3135.
